Organism: Segatella oris C735. Proteins placed by automatic annotation (unreviewed entries).

Sub-pathway: GDP-L-fucose from GDP-alpha-D-mannose
Step 2 of 2: GDP-L-fucose synthase (EC 1.1.1.271). Genes: fcl (HMPREF0665_02527, D7NG24)
  GDP-beta-L-fucose + NADP(+) = GDP-4-dehydro-alpha-D-rhamnose + NADPH + H(+) [RHEA:18885]

Pathway: GDP-L-fucose biosynthesis via de novo pathway (nucleotide-sugar biosynthesis) in Segatella oris C735.
